L-threonine biosynthesis in Parapedobacter indicus

Class: Amino-acid biosynthesis. Proteins placed by automatic annotation (unreviewed entries).

Sub-pathway: L-threonine from L-aspartate
Step 1 of 5: aspartate kinase (EC 2.7.2.4). Genes: SAMN05444682_10987 (A0A1I3QQR7), SAMN05444682_109271 (A0A1I3R6S4)
  L-aspartate + ATP = 4-phospho-L-aspartate + ADP [RHEA:23776]
Step 1 of 5: aspartate kinase (EC 2.7.2.4); homoserine dehydrogenase (EC 1.1.1.3). Genes: SAMN05444682_10729 (A0A1I3MXF4)
  L-aspartate + ATP = 4-phospho-L-aspartate + ADP [RHEA:23776]
  L-homoserine + NAD(+) = L-aspartate 4-semialdehyde + NADH + H(+) [RHEA:15757]
  L-homoserine + NADP(+) = L-aspartate 4-semialdehyde + NADPH + H(+) [RHEA:15761]
Step 2 of 5: aspartate-semialdehyde dehydrogenase (EC 1.2.1.11). Genes: asd (SAMN05444682_108270, A0A1I3Q458)
  L-aspartate 4-semialdehyde + phosphate + NADP(+) = 4-phospho-L-aspartate + NADPH + H(+) [RHEA:24284]
Step 3 of 5: homoserine dehydrogenase (EC 1.1.1.3). Genes: SAMN05444682_111144 (A0A1I3SQB5)
  L-homoserine + NADP(+) = L-aspartate 4-semialdehyde + NADPH + H(+) [RHEA:15761]
Step 4 of 5: homoserine kinase (EC 2.7.1.39). Genes: thrB (SAMN05444682_10728, A0A1I3MXF2)
  L-homoserine + ATP = O-phospho-L-homoserine + ADP + H(+) [RHEA:13985]
Step 5 of 5: threonine synthase (EC 4.2.3.1). Genes: SAMN05444682_10727 (A0A1I3MX81)
  O-phospho-L-homoserine + H2O = L-threonine + phosphate [RHEA:10840]
